L-kynurenine degradation in Planoprotostelium fungivorum

Class: Amino-acid degradation. Proteins placed by automatic annotation (unreviewed entries).

Sub-pathway: L-alanine and anthranilate from L-kynurenine
Step 1 of 1: kynureninase (EC 3.7.1.3). Genes: KYNU (PROFUN_15251, A0A2P6MXF9)
  L-kynurenine + H2O = anthranilate + L-alanine + H(+) [RHEA:16813]
  3-hydroxy-L-kynurenine + H2O = 3-hydroxyanthranilate + L-alanine + H(+) [RHEA:25143]
